# Citrate cycle (TCA cycle) - Desulfonema limicola
KEGG pathway dli00020
Organism: Desulfonema limicola (Prokaryotes > Bacteria > Thermodesulfobacteriota > Desulfonema)
Derived from the reference map by orthology, which does not show that the pathway is active here.
Class: Metabolism > Carbohydrate metabolism

[Citrate cycle (TCA cycle, Krebs cycle) (module M00009, complete in this genome)]
(1) Acetyl-CoA + Oxaloacetate <=> Citrate. Citrate + CoA <=> Acetyl-CoA + H2O + Oxaloacetate (R00351, EC 2.3.3.1, 2.3.3.5). Catalysed by citrate synthase: gltA1 (dnl_08600), gltA2 (dnl_15270).
(2) Citrate <=> Isocitrate. Citrate <=> cis-Aconitate + H2O (R01325, EC 4.2.1.3). Catalysed by aconitate hydratase: acnA (dnl_57300). Then: Isocitrate <=> cis-Aconitate + H2O (R01900, EC 4.2.1.3). Catalysed by aconitate hydratase: acnA. Alternatively: Citrate <=> Isocitrate (R01324, EC 4.2.1.3). Catalysed by aconitate hydratase: acnA.
(3) Isocitrate => 2-Oxoglutarate. Isocitrate + NADP+ <=> Oxalosuccinate + NADPH + H+ (R01899, EC 1.1.1.42). Catalysed by isocitrate dehydrogenase: icd (dnl_32920). Then: Oxalosuccinate <=> 2-Oxoglutarate + CO2 (R00268, EC 1.1.1.42). Catalysed by isocitrate dehydrogenase: icd. Alternatively: Isocitrate + NADP+ <=> 2-Oxoglutarate + CO2 + NADPH + H+ (R00267, EC 1.1.1.42). Catalysed by isocitrate dehydrogenase: icd.
(4) 2-Oxoglutarate + Enzyme N6-(lipoyl)lysine => [Dihydrolipoyllysine-residue succinyltransferase] S-succinyldihydrolipoyllysine. 2-Oxoglutarate + Thiamin diphosphate <=> 3-Carboxy-1-hydroxypropyl-ThPP + CO2 (R00621, EC 1.2.4.2). Catalysed by multifunctional 2-oxoglutarate metabolism enzyme: sucA (dnl_47770). Then: 3-Carboxy-1-hydroxypropyl-ThPP + Enzyme N6-(lipoyl)lysine <=> [Dihydrolipoyllysine-residue succinyltransferase] S-succinyldihydrolipoyllysine + Thiamin diphosphate (R03316, EC 1.2.4.2). Catalysed by multifunctional 2-oxoglutarate metabolism enzyme: sucA. Alternatively: 2-Oxoglutarate + Enzyme N6-(lipoyl)lysine <=> [Dihydrolipoyllysine-residue succinyltransferase] S-succinyldihydrolipoyllysine + CO2 (R01700, EC 1.2.4.2). Catalysed by multifunctional 2-oxoglutarate metabolism enzyme: sucA.
(5) [Dihydrolipoyllysine-residue succinyltransferase] S-succinyldihydrolipoyllysine <=> Succinyl-CoA + Enzyme N6-(dihydrolipoyl)lysine. Succinyl-CoA + Enzyme N6-(dihydrolipoyl)lysine <=> CoA + [Dihydrolipoyllysine-residue succinyltransferase] S-succinyldihydrolipoyllysine (R02570, EC 2.3.1.61). Catalysed by 2-oxoglutarate dehydrogenase E2 component (dihydrolipoamide succinyltransferase): sucB (dnl_08180); multifunctional 2-oxoglutarate metabolism enzyme: sucA.
(6) Enzyme N6-(dihydrolipoyl)lysine <=> Enzyme N6-(lipoyl)lysine. Enzyme N6-(dihydrolipoyl)lysine + NAD+ <=> Enzyme N6-(lipoyl)lysine + NADH + H+ (R07618, EC 1.8.1.4). Catalysed by dihydrolipoyl dehydrogenase: lpdA (dnl_08190), dnl_44030.
Alternative to steps 4-5: 2-Oxoglutarate <=> Succinyl-CoA. 2 Reduced ferredoxin + Succinyl-CoA + CO2 + 2 H+ <=> 2 Oxidized ferredoxin + 2-Oxoglutarate + CoA (R01197, EC 1.2.7.11, 1.2.7.3). Catalysed by 2-oxoglutarate/2-oxoacid ferredoxin oxidoreductase subunit alpha: korA4 (dnl_55100), korA1 (dnl_14120), korA2 (dnl_24330), korA3 (dnl_44340); 2-oxoglutarate/2-oxoacid ferredoxin oxidoreductase subunit beta: korB4 (dnl_55090), korB1 (dnl_14110), korB2 (dnl_24340), korB3 (dnl_44350); 2-oxoglutarate ferredoxin oxidoreductase subunit delta: dnl_55110, dnl_14130, dnl_24320; 2-oxoglutarate ferredoxin oxidoreductase subunit gamma: korC3 (dnl_55080), korC1 (dnl_14100), korC2 (dnl_24350).
(7) Succinyl-CoA <=> Succinate. ATP + Succinate + CoA <=> ADP + Orthophosphate + Succinyl-CoA (R00405, EC 6.2.1.5). Catalysed by succinyl-CoA synthetase alpha subunit: sucD (dnl_16460); succinyl-CoA synthetase beta subunit: sucC (dnl_16470).
(8) Succinate <=> Fumarate. Quinone + Succinate <=> Hydroquinone + Fumarate (R02164, EC 1.3.5.1). Catalysed by succinate dehydrogenase flavoprotein subunit: sdhA (dnl_24380); succinate dehydrogenase iron-sulfur subunit: sdhB (dnl_24390); succinate dehydrogenase cytochrome b subunit: sdhC (dnl_24370).
(9) Fumarate <=> (S)-Malate. (S)-Malate <=> Fumarate + H2O (R01082, EC 4.2.1.2). Catalysed by fumarate hydratase, class I: fumA (dnl_45810).
(10) (S)-Malate <=> Oxaloacetate. (S)-Malate + NAD+ <=> Oxaloacetate + NADH + H+ (R00342, EC 1.1.1.37). Catalysed by malate dehydrogenase: mdh (dnl_35730).

[Further reactions]
Pyruvate <=> Acetyl-CoA. 2 Reduced ferredoxin + Acetyl-CoA + CO2 + 2 H+ <=> 2 Oxidized ferredoxin + Pyruvate + CoA (R01196, EC 1.2.7.1, 1.2.7.11). Catalysed by pyruvate ferredoxin oxidoreductase alpha subunit: porA (dnl_19250); pyruvate ferredoxin oxidoreductase gamma subunit: porC (dnl_21760); 2-oxoglutarate/2-oxoacid ferredoxin oxidoreductase subunit alpha: korA4, korA1, korA2, korA3; 2-oxoglutarate/2-oxoacid ferredoxin oxidoreductase subunit beta: korB4, korB1, korB2, korB3; pyruvate-ferredoxin/flavodoxin oxidoreductase: por (dnl_28500).
Oxaloacetate => Phosphoenolpyruvate. ATP + Oxaloacetate <=> ADP + Phosphoenolpyruvate + CO2 (R00341, EC 4.1.1.49). Catalysed by phosphoenolpyruvate carboxykinase (ATP): pckA (dnl_02690).
Pyruvate => Oxaloacetate. ATP + Pyruvate + HCO3- <=> ADP + Orthophosphate + Oxaloacetate (R00344, EC 6.4.1.1). Catalysed by pyruvate carboxylase subunit B: dnl_16480.

[Modules complete in this genome]
Citrate cycle, first carbon oxidation, oxaloacetate => 2-oxoglutarate (M00010)
Citrate cycle, second carbon oxidation, 2-oxoglutarate => oxaloacetate (M00011)
Citrate cycle (TCA cycle, Krebs cycle) (M00009)
Pyruvate oxidation, pyruvate => acetyl-CoA (M00307)
